# Pyrimidine metabolism - Aeromonas encheleia
KEGG pathway ael00240
Organism: Aeromonas encheleia (Prokaryotes > Bacteria > other Gammaproteobacteria > Aeromonas)
Derived from the reference map by orthology, which does not show that the pathway is active here.
Class: Metabolism > Nucleotide metabolism

De novo pyrimidine biosynthesis, glutamine (+ PRPP) => UMP (module M00051, complete in this genome):
Step 1: L-Glutamine => Carbamoyl phosphate. 2 ATP + L-Glutamine + HCO3- + H2O <=> 2 ADP + Orthophosphate + L-Glutamate + Carbamoyl phosphate (R00575, EC 6.3.5.5). Catalysed by carbamoyl-phosphate synthase large subunit: carB (NCTC12917_02556); carbamoyl-phosphate synthase small subunit: carA (NCTC12917_02557).
Step 2: Carbamoyl phosphate => N-Carbamoyl-L-aspartate. Carbamoyl phosphate + L-Aspartate <=> Orthophosphate + N-Carbamoyl-L-aspartate (R01397, EC 2.1.3.2). Catalysed by aspartate carbamoyltransferase catalytic subunit: pyrB (NCTC12917_00187); aspartate carbamoyltransferase regulatory subunit: pyrI (NCTC12917_00186).
Step 3: N-Carbamoyl-L-aspartate <=> (S)-Dihydroorotate. (S)-Dihydroorotate + H2O <=> N-Carbamoyl-L-aspartate (R01993, EC 3.5.2.3). Catalysed by dihydroorotase: pyrC (NCTC12917_01623), dho (NCTC12917_03859).
Step 4: (S)-Dihydroorotate <=> Orotate. (S)-Dihydroorotate + Quinone <=> Orotate + Hydroquinone (R01868, EC 1.3.5.2). Catalysed by dihydroorotate dehydrogenase: pyrD (NCTC12917_02143).
Step 5: Orotate + 5-Phospho-alpha-D-ribose 1-diphosphate <=> Orotidine 5'-phosphate. Orotidine 5'-phosphate + Diphosphate <=> Orotate + 5-Phospho-alpha-D-ribose 1-diphosphate (R01870, EC 2.4.2.10). Catalysed by orotate phosphoribosyltransferase: pyrE (NCTC12917_00090).
Step 6: Orotidine 5'-phosphate => UMP. Orotidine 5'-phosphate <=> UMP + CO2 (R00965, EC 4.1.1.23). Catalysed by orotidine-5'-phosphate decarboxylase: pyrF (NCTC12917_02346).

Pyrimidine deoxyribonucleotide biosynthesis, UDP => dTTP (module M00938, complete in this genome):
Step 1: UDP => dUDP. dUDP + Thioredoxin disulfide + H2O <=> Thioredoxin + UDP (R02018, EC 1.17.4.1). Catalysed by ribonucleoside-diphosphate reductase alpha chain: nrdA (NCTC12917_02191), nrdE (NCTC12917_03485); ribonucleoside-diphosphate reductase beta chain: nrdB (NCTC12917_02192).
Step 2: dUDP <=> dUTP. ATP + dUDP <=> ADP + dUTP (R02331, EC 2.7.4.6). Catalysed by nucleoside-diphosphate kinase: ndk (NCTC12917_02401).
Step 3: dUTP => dUMP. dUTP + H2O <=> dUMP + Diphosphate (R02100, EC 3.6.1.23). Catalysed by dUTP diphosphatase: dut (NCTC12917_00074).
Step 4: dUMP => dTMP. dUMP + 5,10-Methylenetetrahydrofolate <=> Dihydrofolate + dTMP (R02101, EC 2.1.1.45). Catalysed by thymidylate synthase: thyA (NCTC12917_00614).
Step 5: dTMP => dTDP. ATP + dTMP <=> ADP + dTDP (R02094, EC 2.7.4.9). Catalysed by dTMP kinase: tmk (NCTC12917_02111).
Step 6: dTDP <=> dTTP. ATP + dTDP <=> ADP + dTTP (R02093, EC 2.7.4.6). Catalysed by nucleoside-diphosphate kinase: ndk.

Pyrimidine ribonucleotide biosynthesis, UMP => UDP/UTP,CDP/CTP (module M00052, complete in this genome):
Step 1: UMP <=> UDP. ATP + UMP <=> ADP + UDP (R00158, EC 2.7.4.22). Catalysed by uridylate kinase: pyrH (NCTC12917_03209).
Step 2: UDP <=> UTP. ATP + UDP <=> ADP + UTP (R00156, EC 2.7.4.6). Catalysed by nucleoside-diphosphate kinase: ndk.
Step 3: UTP => CTP. ATP + UTP + Ammonia <=> ADP + Orthophosphate + CTP (R00571, EC 6.3.4.2). Catalysed by CTP synthase: pyrG (NCTC12917_03574). Alternatively: ATP + UTP + L-Glutamine + H2O <=> ADP + Orthophosphate + CTP + L-Glutamate (R00573, EC 6.3.4.2). Catalysed by CTP synthase: pyrG.
Step 4: CTP <=> CDP. ATP + CDP <=> ADP + CTP (R00570, EC 2.7.4.6). Catalysed by nucleoside-diphosphate kinase: ndk.

Deoxyribonucleotide biosynthesis, ADP/GDP/CDP/UDP => dATP/dGTP/dCTP/dUTP (module M00053, complete in this genome):
Step 1: ADP => dADP. dADP + Thioredoxin disulfide + H2O <=> Thioredoxin + ADP (R02017, EC 1.17.4.1). Catalysed by ribonucleoside-diphosphate reductase alpha chain: nrdA, nrdE; ribonucleoside-diphosphate reductase beta chain: nrdB.
Step 2: dADP => dATP. ATP + dADP <=> ADP + dATP (R01137, EC 2.7.4.6). Catalysed by nucleoside-diphosphate kinase: ndk.
Step 3: New starting compound: GDP => dGDP. dGDP + Thioredoxin disulfide + H2O <=> GDP + Thioredoxin (R02019, EC 1.17.4.1). Catalysed by ribonucleoside-diphosphate reductase alpha chain: nrdA, nrdE; ribonucleoside-diphosphate reductase beta chain: nrdB.
Step 4: dGDP => dGTP. ATP + dGDP <=> ADP + dGTP (R01857, EC 2.7.4.6). Catalysed by nucleoside-diphosphate kinase: ndk.
Step 5: New starting compound: CDP => dCDP. dCDP + Thioredoxin disulfide + H2O <=> Thioredoxin + CDP (R02024, EC 1.17.4.1). Catalysed by ribonucleoside-diphosphate reductase alpha chain: nrdA, nrdE; ribonucleoside-diphosphate reductase beta chain: nrdB.
Step 6: dCDP <=> dCTP. ATP + dCDP <=> ADP + dCTP (R02326, EC 2.7.4.6). Catalysed by nucleoside-diphosphate kinase: ndk.
Step 7: New starting compound: UDP => dUDP. Reaction R02018 (nrdA, nrdE, nrdB), as in step 1 of module M00938.
Step 8: dUDP <=> dUTP. Reaction R02331 (ndk), as in step 2 of module M00938.

Further reactions:
* (Z)-3-Ureidoacrylate peracid => (Z)-3-Peroxyaminoacrylate. (Z)-3-Ureidoacrylate peracid + H2O <=> (Z)-3-Peroxyaminoacrylate + Carbamate (R09947, EC 3.5.1.110). Catalysed by ureidoacrylate peracid hydrolase: rutB (NCTC12917_01078).
* 3-Oxopropanoate => 3-Hydroxypropanoate. 3-Hydroxypropanoate + NADP+ <=> 3-Oxopropanoate + NADPH + H+ (R09289, EC 1.1.1.-). Catalysed by 3-hydroxy acid dehydrogenase / malonic semialdehyde reductase: ydfG (NCTC12917_00412).
* Uracil => UMP. UMP + Diphosphate <=> Uracil + 5-Phospho-alpha-D-ribose 1-diphosphate (R00966, EC 2.4.2.9). Catalysed by uracil phosphoribosyltransferase: upp (NCTC12917_02753).
* UMP => Uridine. UMP + H2O <=> Uridine + Orthophosphate (R00963, EC 3.1.3.5, 3.1.3.-). Catalysed by 5'-nucleotidase: NCTC12917_01163, yfkN (NCTC12917_01813); 5'-nucleotidase: nagD (NCTC12917_02466); 5'/3'-nucleotidase: surE (NCTC12917_03568); pyrimidine 5'-nucleotidase: yjjG_2 (NCTC12917_02233); 5'-nucleotidase / UDP-sugar diphosphatase: ushA (NCTC12917_03365).
* Uridine => UMP. ATP + Uridine <=> ADP + UMP (R00964, EC 2.7.1.48). Catalysed by uridine kinase: udk (NCTC12917_02092).
* Uracil <=> Pseudouridine 5'-phosphate. Uracil + D-Ribose 5-phosphate <=> Pseudouridine 5'-phosphate + H2O (R01055, EC 4.2.1.70). Catalysed by pseudouridylate synthase: psuG (NCTC12917_00930).
* UMP => Uracil. UMP + H2O <=> Uracil + D-Ribose 5-phosphate (R12955, EC 3.2.2.10). Catalysed by pyrimidine/purine-5'-nucleotide nucleosidase: ygdH (NCTC12917_03234).
* Uridine => UMP. UTP + Uridine <=> UDP + UMP (R00967). Catalysed by uridine kinase: udk.
* Uridine => UMP. GTP + Uridine <=> GDP + UMP (R00968, EC 2.7.1.48). Catalysed by uridine kinase: udk.
* Uridine => UMP. ITP + Uridine <=> IDP + UMP (R00970). Catalysed by uridine kinase: udk.
* Uridine => Uracil. Uridine + H2O <=> Uracil + D-Ribose (R01080, EC 3.2.2.3, 3.2.2.8). Catalysed by pyrimidine-specific ribonucleoside hydrolase: rihA (NCTC12917_01329).
* Uridine <=> Uracil. Uridine + Orthophosphate <=> Uracil + alpha-D-Ribose 1-phosphate (R01876, EC 2.4.2.2, 2.4.2.3). Catalysed by uridine phosphorylase: udp (NCTC12917_01327); purine/pyrimidine-nucleoside phosphorylase: NCTC12917_02007.
* Uridine => UMP. dGTP + Uridine <=> dGDP + UMP (R01880). Catalysed by uridine kinase: udk.
* Uridine => UMP. dTTP + Uridine <=> dTDP + UMP (R02097). Catalysed by uridine kinase: udk.
* Uridine => UMP. dCTP + Uridine <=> dCDP + UMP (R02327). Catalysed by uridine kinase: udk.
* Uridine => UMP. dUTP + Uridine <=> dUDP + UMP (R02332). Catalysed by uridine kinase: udk.
* dUMP => dUDP. ATP + dUMP <=> ADP + dUDP (R02098, EC 2.7.4.9). Catalysed by dTMP kinase: tmk.
* dUMP => Deoxyuridine. dUMP + H2O <=> Deoxyuridine + Orthophosphate (R02102, EC 3.1.3.5, 3.1.3.89, 3.1.3.-). Catalysed by 5'-nucleotidase: NCTC12917_01163, yfkN; 5'-nucleotidase: nagD; 5'/3'-nucleotidase: surE; 5'-deoxynucleotidase: yfbR (NCTC12917_01897); pyrimidine 5'-nucleotidase: yjjG_2; 5'-nucleotidase / UDP-sugar diphosphatase: ushA.
* Deoxyuridine => dUMP. ATP + Deoxyuridine <=> ADP + dUMP (R02099, EC 2.7.1.21). Catalysed by thymidine kinase: tdk (NCTC12917_02336).
* Deoxyuridine <=> Uracil. Deoxyuridine + Orthophosphate <=> Uracil + 2-Deoxy-D-ribose 1-phosphate (R02484, EC 2.4.2.3, 2.4.2.4). Catalysed by uridine phosphorylase: udp; thymidine phosphorylase: deoA (NCTC12917_00545).
* dTMP => Thymidine. dTMP + H2O <=> Thymidine + Orthophosphate (R01569, EC 3.1.3.5, 3.1.3.89, 3.1.3.-). Catalysed by 5'-nucleotidase: NCTC12917_01163, yfkN; 5'-nucleotidase: nagD; 5'/3'-nucleotidase: surE; 5'-deoxynucleotidase: yfbR; pyrimidine 5'-nucleotidase: yjjG_2; 5'-nucleotidase / UDP-sugar diphosphatase: ushA.
* Thymidine => dTMP. ATP + Thymidine <=> ADP + dTMP (R01567, EC 2.7.1.21). Catalysed by thymidine kinase: tdk.
* dTMP => Thymine. dTMP + H2O <=> Thymine + 2-Deoxy-D-ribose 1-phosphate (R12956, EC 3.2.2.10). Catalysed by pyrimidine/purine-5'-nucleotide nucleosidase: ygdH.
* Thymidine <=> Thymine + 2-Deoxy-D-ribose 1-phosphate. Thymidine + Orthophosphate <=> Thymine + 2-Deoxy-D-ribose 1-phosphate (R01570, EC 2.4.2.2, 2.4.2.4). Catalysed by thymidine phosphorylase: deoA; purine/pyrimidine-nucleoside phosphorylase: NCTC12917_02007.
* dTTP => dTMP. dTTP + H2O <=> dTMP + Diphosphate (R11323, EC 3.6.1.9, 3.6.1.-). Catalysed by nucleoside triphosphate diphosphatase: mazG (NCTC12917_03575); nucleoside triphosphate pyrophosphatase: maf-1 (NCTC12917_00328).
* Ureidoacrylate => Aminoacrylate + Carbamate. Ureidoacrylate + H2O <=> Aminoacrylate + Carbamate (R09980, EC 3.5.1.110). Catalysed by ureidoacrylate peracid hydrolase: rutB.
* UTP => UMP. UTP + H2O <=> UMP + Diphosphate (R00662, EC 3.6.1.9, 3.6.1.-). Catalysed by nucleoside triphosphate diphosphatase: mazG; nucleoside triphosphate pyrophosphatase: maf-1; UTP pyrophosphatase: NCTC12917_01811.
* UTP => dUTP. UTP + Formate <=> dUTP + CO2 + H2O (R11635, EC 1.1.98.6). Catalysed by ribonucleoside-triphosphate reductase (formate): nrdD (NCTC12917_03160).
* CTP => CMP. CTP + H2O <=> CMP + Diphosphate (R00515, EC 3.6.1.9, 3.6.1.-). Catalysed by nucleoside triphosphate diphosphatase: mazG; nucleoside triphosphate pyrophosphatase: maf-1.
* CMP => Cytosine. CMP + H2O <=> Cytosine + D-Ribose 5-phosphate (R00510, EC 3.2.2.10). Catalysed by pyrimidine/purine-5'-nucleotide nucleosidase: ygdH.
* Cytosine => Uracil. Cytosine + H2O <=> Uracil + Ammonia (R00974, EC 3.5.4.1). Catalysed by cytosine/creatinine deaminase: codA (NCTC12917_04211).
* Cytosine <=> Cytidine. Cytidine + Orthophosphate <=> Cytosine + alpha-D-Ribose 1-phosphate (R02296, EC 2.4.2.2). Catalysed by purine/pyrimidine-nucleoside phosphorylase: NCTC12917_02007.
* Cytidine => CMP. ATP + Cytidine <=> ADP + CMP (R00513, EC 2.7.1.48). Catalysed by uridine kinase: udk.
* CMP => Cytidine. CMP + H2O <=> Cytidine + Orthophosphate (R00511, EC 3.1.3.5, 3.1.3.-). Catalysed by 5'-nucleotidase: NCTC12917_01163, yfkN; 5'-nucleotidase: nagD; 5'/3'-nucleotidase: surE; pyrimidine 5'-nucleotidase: yjjG_2; 5'-nucleotidase / UDP-sugar diphosphatase: ushA.
* Cytidine => CMP. UTP + Cytidine <=> UDP + CMP (R00516). Catalysed by uridine kinase: udk.
* CMP <=> CDP. ATP + CMP <=> ADP + CDP (R00512, EC 2.7.4.25). Catalysed by CMP/dCMP kinase: cmk (NCTC12917_02351).
* dCMP => Deoxycytidine. dCMP + H2O <=> Deoxycytidine + Orthophosphate (R01664, EC 3.1.3.5, 3.1.3.89, 3.1.3.-). Catalysed by 5'-nucleotidase: NCTC12917_01163, yfkN; 5'-nucleotidase: nagD; 5'/3'-nucleotidase: surE; 5'-deoxynucleotidase: yfbR; pyrimidine 5'-nucleotidase: yjjG_2; 5'-nucleotidase / UDP-sugar diphosphatase: ushA.
* dCMP <=> dCDP. ATP + dCMP <=> ADP + dCDP (R01665, EC 2.7.4.25). Catalysed by CMP/dCMP kinase: cmk.
* 2'-Deoxy-5-hydroxymethylcytidine-5'-diphosphate => 2'-Deoxy-5-hydroxymethylcytidine-5'-triphosphate. 2'-Deoxy-5-hydroxymethylcytidine-5'-diphosphate + ATP <=> 2'-Deoxy-5-hydroxymethylcytidine-5'-triphosphate + ADP (R00139, EC 2.7.4.6). Catalysed by nucleoside-diphosphate kinase: ndk.
* Deoxycytidine => Deoxyuridine. Deoxycytidine + H2O <=> Deoxyuridine + Ammonia (R02485, EC 3.5.4.5). Catalysed by cytidine deaminase: cdd (NCTC12917_01785).
* dCTP => dUTP. dCTP + H2O <=> dUTP + Ammonia (R02325, EC 3.5.4.13). Catalysed by dCTP deaminase: dcd (NCTC12917_02093).
* Cytidine => CMP. GTP + Cytidine <=> GDP + CMP (R00517, EC 2.7.1.48). Catalysed by uridine kinase: udk.
* Cytidine => CMP. dATP + Cytidine <=> dADP + CMP (R01548). Catalysed by uridine kinase: udk.
* Cytidine => Uridine. Cytidine + H2O <=> Uridine + Ammonia (R01878, EC 3.5.4.5). Catalysed by cytidine deaminase: cdd.
* Cytidine => CMP. dGTP + Cytidine <=> dGDP + CMP (R02091). Catalysed by uridine kinase: udk.
* Cytidine => Cytosine. Cytidine + H2O <=> Cytosine + D-Ribose (R02137, EC 3.2.2.8). Catalysed by pyrimidine-specific ribonucleoside hydrolase: rihA.
* Cytidine => CMP. dCTP + Cytidine <=> dCDP + CMP (R02371). Catalysed by uridine kinase: udk.
* Cytidine => CMP. dUTP + Cytidine <=> dUDP + CMP (R02372). Catalysed by uridine kinase: udk.
* CTP => dCTP. CTP + Formate <=> dCTP + CO2 + H2O (R11636, EC 1.1.98.6). Catalysed by ribonucleoside-triphosphate reductase (formate): nrdD.
* 5-Methylcytosine => Thymine. 5-Methylcytosine + H2O <=> Thymine + Ammonia (R01411, EC 3.5.4.1). Catalysed by cytosine/creatinine deaminase: codA.
* Pseudouridine => Pseudouridine 5'-phosphate. ATP + Pseudouridine <=> ADP + Pseudouridine 5'-phosphate (R03315, EC 2.7.1.83). Catalysed by pseudouridine kinase: psuK (NCTC12917_00929).
* 2',3'-Cyclic UMP => 3'-UMP. 2',3'-Cyclic UMP + H2O <=> 3'-UMP (R03538, EC 3.1.4.16). Catalysed by 2',3'-cyclic-nucleotide 2'-phosphodiesterase / 3'-nucleotidase: cpdB (NCTC12917_00459).
* 3'-UMP => Uridine. 3'-UMP + H2O <=> Uridine + Orthophosphate (R01877, EC 3.1.3.6). Catalysed by 2',3'-cyclic-nucleotide 2'-phosphodiesterase / 3'-nucleotidase: cpdB; 5'/3'-nucleotidase: surE.
* 2',3'-Cyclic CMP => 3'-CMP. 2',3'-Cyclic CMP + H2O <=> 3'-CMP (R03929, EC 3.1.4.16). Catalysed by 2',3'-cyclic-nucleotide 2'-phosphodiesterase / 3'-nucleotidase: cpdB.
* 3'-CMP => Cytidine. 3'-CMP + H2O <=> Cytidine + Orthophosphate (R02370, EC 3.1.3.6). Catalysed by 2',3'-cyclic-nucleotide 2'-phosphodiesterase / 3'-nucleotidase: cpdB; 5'/3'-nucleotidase: surE.

Modules complete in this genome:
* De novo pyrimidine biosynthesis, glutamine (+ PRPP) => UMP (M00051)
* Pyrimidine ribonucleotide biosynthesis, UMP => UDP/UTP,CDP/CTP (M00052)
* Deoxyribonucleotide biosynthesis, ADP/GDP/CDP/UDP => dATP/dGTP/dCTP/dUTP (M00053)
* Pyrimidine deoxyribonucleotide biosynthesis, UDP => dTTP (M00938)
